Organism: Anthoceros agrestis
Source: MapMan bin assignment (PLAZA 5.0)

Genes assigned to this bin (1):
- AagrBONN_evm.TU.Sc2ySwM_117.2765

MapMan bin: Vesicle trafficking > ER export trafficking > Coat protein II (COPII) coatomer machinery > coat protein recruiting > Sar1-GTPase-regulating protein (Sec16)
Identifier: 22.1.1.2.3
Parent bin: Vesicle trafficking > ER export trafficking > Coat protein II (COPII) coatomer machinery > coat protein recruiting
